# Bacillus licheniformis 2709

Carbohydrate-active enzymes of this genome, by CAZy family (locus or protein name [GenBank protein]).
Taxonomy ID: 1402
Lineage: cellular organisms; Bacteria; Bacillati; Bacillota; Bacilli; Caryophanales; Bacillaceae; Bacillus; Bacillus subtilis group
Glycoside Hydrolases (GH) in 51 proteins; GlycosylTransferases (GT) in 37 proteins; Polysaccharide Lyases (PL) in 7 proteins; Carbohydrate Esterases (CE) in 15 proteins; Auxiliary Activitys (AA) in 1 proteins; Carbohydrate-Binding Modules (CBM) in 23 proteins

GH1 (5): K8Z53_12930 [XNL83435.1]; K8Z53_01860 [XNL85510.1]; K8Z53_09810 [XNL86927.1]; K8Z53_09600 [XNL86887.1]; K8Z53_09730 [XNL86913.1]
GH3 (1): K8Z53_12010 [XNL83273.1]
GH4 (4): K8Z53_12680 [XNL83390.1]; K8Z53_15235 (GlvA) [XNL83836.1]; K8Z53_09205 (LicH) [XNL86817.1]; K8Z53_16695 (MelA) [XNL84085.1]
GH5 (1): K8Z53_19955 [XNL84665.1]
GH5+CBM3 (1): K8Z53_18945 [XNL87317.1]
GH9+CBM3 (1): K8Z53_19965 [XNL84667.1]
GH12 (1): K8Z53_05655 [XNL86173.1]
GH13 (4): K8Z53_14945 (TreC) [XNL83782.1]; K8Z53_14230 (AmyS) [XNL83654.1]; K8Z53_05640 [XNL86170.1]; K8Z53_14270 [XNL83662.1]
GH23 (3): K8Z53_18280 [XNL84365.1]; K8Z53_00450 [XNL85248.1]; K8Z53_00155 [XNL85194.1]
GH26 (1): K8Z53_14615 [XNL83726.1]
GH28 (1): K8Z53_06635 [XNL86354.1]
GH31 (1): K8Z53_06785 (YicI) [XNL86381.1]
GH32 (3): K8Z53_09630 [XNL86893.1]; K8Z53_08885 [XNL86762.1]; K8Z53_07280 [XNL86464.1]
GH32+CBM66 (1): K8Z53_03305 [XNL85761.1]
GH42 (3): K8Z53_13205 [XNL83484.1]; K8Z53_22160 [XNL85078.1]; K8Z53_10130 [XNL87254.1]
GH43 (3): K8Z53_09840 [XNL86932.1]; K8Z53_22605 [XNL85154.1]; K8Z53_04330 [XNL85944.1]
GH43+CBM91 (2): K8Z53_15275 [XNL83844.1]; K8Z53_15280 [XNL83845.1]
GH48 (1): K8Z53_19960 [XNL84666.1]
GH51 (1): K8Z53_04290 [XNL85940.1]
GH53 (1): K8Z53_10125 [XNL86985.1]
GH65 (1): K8Z53_14265 [XNL83661.1]
GH68 (1): K8Z53_07275 [XNL86463.1]
GH73 (1): K8Z53_07945 [XNL86587.1]
GH105 (2): K8Z53_22215 [XNL85087.1]; K8Z53_04975 [XNL86064.1]
GH126 (1): K8Z53_09900 [XNL86944.1]
GHnc (1): K8Z53_22385 [XNL85116.1]
GT1 (3): K8Z53_15155 [XNL83820.1]; K8Z53_19630 (YjiC) [XNL84610.1]; K8Z53_13595 [XNL83554.1]
GT2 (7): K8Z53_07840 [XNL86568.1]; K8Z53_09915 [XNL86946.1]; K8Z53_09680 [XNL86903.1]; K8Z53_18505 [XNL84407.1]; K8Z53_15000 [XNL83791.1]; K8Z53_08870 [XNL86759.1]; K8Z53_15370 [XNL83860.1]
GT4 (6): K8Z53_05115 [XNL86090.1]; K8Z53_18260 [XNL84361.1]; K8Z53_02400 [XNL85607.1]; K8Z53_07865 [XNL86572.1]; K8Z53_07835 [XNL86567.1]; K8Z53_01015 (BshA) [XNL85352.1]
GT4+GT2 (1): K8Z53_14995 [XNL83790.1]
GT4+GT4 (1): K8Z53_07920 [XNL86583.1]
GT5 (1): K8Z53_05290 (GlgA) [XNL86124.1]
GT8 (1): K8Z53_09110 [XNL86802.1]
GT26 (1): K8Z53_07935 [XNL87235.1]
GT28 (3): K8Z53_05575 [XNL86157.1]; K8Z53_00745 [XNL85304.1]; K8Z53_20660 (MurG) [XNL84796.1]
GT35 (1): K8Z53_05285 [XNL86123.1]
GT51 (4): K8Z53_16425 [XNL84037.1]; K8Z53_05775 [XNL86195.1]; K8Z53_08715 [XNL86731.1]; K8Z53_00945 [XNL85338.1]
GT119 (6): K8Z53_14195 (RodA) [XNL83648.1]; K8Z53_08930 [XNL86770.1]; K8Z53_08935 [XNL86771.1]; K8Z53_20840 [XNL84831.1]; K8Z53_20665 (SpovE) [XNL84797.1]; K8Z53_14200 (FtsW) [XNL83649.1]
GTnc (1): K8Z53_14990 [XNL83789.1]
PL1 (2): K8Z53_09415 [XNL86855.1]; K8Z53_22050 [XNL87349.1]
PL3 (1): K8Z53_07560 [XNL86515.1]
PL9 (1): K8Z53_18920 [XNL84483.1]
PL11 (2): K8Z53_22175 [XNL85081.1]; K8Z53_22190 [XNL85082.1]
PL26 (1): K8Z53_22155 [XNL85077.1]
CE4 (6): K8Z53_16135 [XNL83983.1]; K8Z53_15100 (PdaA) [XNL87292.1]; K8Z53_19890 [XNL84653.1]; K8Z53_11830 (PdaB) [XNL83246.1]; K8Z53_14225 [XNL83653.1]; K8Z53_01355 [XNL85413.1]
CE7 (1): K8Z53_12890 [XNL83428.1]
CE8 (1): K8Z53_06570 [XNL86344.1]
CE9 (1): K8Z53_10395 (NagA) [XNL87031.1]
CE12 (4): K8Z53_22180 [XNL87351.1]; K8Z53_22165 [XNL85079.1]; K8Z53_09270 [XNL86830.1]; K8Z53_22205 [XNL85085.1]
CE14 (1): K8Z53_01020 (Bshb1) [XNL87172.1]
CEnc (1): K8Z53_03180 [XNL85739.1]
AA10 (1): K8Z53_13565 [XNL87285.1]
CBM34+GH13 (1): K8Z53_14240 [XNL83656.1]
CBM48+GH13 (1): K8Z53_05305 (GlgB) [XNL86127.1]
CBM50 (6): K8Z53_21460 [XNL84946.1]; K8Z53_03890 [XNL85868.1]; K8Z53_01300 [XNL87177.1]; K8Z53_21245 [XNL84908.1]; K8Z53_22380 [XNL85115.1]; K8Z53_03740 (SafA) [XNL85841.1]
CBM50+CBM50 (4): K8Z53_22540 [XNL85144.1]; K8Z53_15975 [XNL83953.1]; K8Z53_18235 [XNL84356.1]; K8Z53_01335 [XNL85409.1]
CBM50+CBM50+CBM50+CBM50 (1): K8Z53_17965 [XNL84306.1]
CBM50+CBM50+GH18 (2): K8Z53_19610 [XNL84606.1]; K8Z53_10680 [XNL87077.1]
CBM63 (1): K8Z53_17930 [XNL84300.1]
CBM68+CBM48+GH13 (1): K8Z53_04870 (PulA) [XNL86045.1]